Organism: Oryza sativa Japonica Group
Source: PlantRegMap (part 4 of 7)

Genes with the motif in their promoter, continued:
LOC_Os05g05910, LOC_Os05g05920, LOC_Os05g05940, LOC_Os05g05950, LOC_Os05g05960, LOC_Os05g05990, LOC_Os05g06000, LOC_Os05g06110, LOC_Os05g06160, LOC_Os05g06190, LOC_Os05g06250, LOC_Os05g06270, LOC_Os05g06280, LOC_Os05g06310, LOC_Os05g06330, LOC_Os05g06340, LOC_Os05g06420, LOC_Os05g06450, LOC_Os05g06470, LOC_Os05g06490, LOC_Os05g06500, LOC_Os05g06540, LOC_Os05g06560, LOC_Os05g06630, LOC_Os05g06650,
LOC_Os05g06680, LOC_Os05g06690, LOC_Os05g06700, LOC_Os05g06720, LOC_Os05g06730, LOC_Os05g06740, LOC_Os05g06750, LOC_Os05g06760, LOC_Os05g06770, LOC_Os05g06850, LOC_Os05g06860, LOC_Os05g06890, LOC_Os05g06920, LOC_Os05g07030, LOC_Os05g07050, LOC_Os05g07070, LOC_Os05g07080, LOC_Os05g07250, LOC_Os05g07260, LOC_Os05g07270, LOC_Os05g07280, LOC_Os05g07460, LOC_Os05g07610, LOC_Os05g07626, LOC_Os05g07632,
LOC_Os05g07650, LOC_Os05g07680, LOC_Os05g07690, LOC_Os05g07700, LOC_Os05g07720, LOC_Os05g07790, LOC_Os05g07820, LOC_Os05g07830, LOC_Os05g07860, LOC_Os05g07870, LOC_Os05g07880, LOC_Os05g07940, LOC_Os05g07980, LOC_Os05g07990, LOC_Os05g08000, LOC_Os05g08030, LOC_Os05g08040, LOC_Os05g08090, LOC_Os05g08260, LOC_Os05g08280, LOC_Os05g08350, LOC_Os05g08380, LOC_Os05g08470, LOC_Os05g08480, LOC_Os05g08510,
LOC_Os05g08600, LOC_Os05g08650, LOC_Os05g08680, LOC_Os05g08720, LOC_Os05g08730, LOC_Os05g08740, LOC_Os05g08854, LOC_Os05g08900, LOC_Os05g08910, LOC_Os05g08920, LOC_Os05g09160, LOC_Os05g09230, LOC_Os05g09290, LOC_Os05g09370, LOC_Os05g09420, LOC_Os05g09460, LOC_Os05g09500, LOC_Os05g09520, LOC_Os05g09540, LOC_Os05g09570, LOC_Os05g09600, LOC_Os05g09620, LOC_Os05g09630, LOC_Os05g09670, LOC_Os05g09716,
LOC_Os05g09728, LOC_Os05g10270, LOC_Os05g10330, LOC_Os05g10610, LOC_Os05g10620, LOC_Os05g10625, LOC_Os05g10630, LOC_Os05g10710, LOC_Os05g10720, LOC_Os05g10730, LOC_Os05g10770, LOC_Os05g10870, LOC_Os05g10910, LOC_Os05g10940, LOC_Os05g11030, LOC_Os05g11140, LOC_Os05g11220, LOC_Os05g11240, LOC_Os05g11290, LOC_Os05g11320, LOC_Os05g11330, LOC_Os05g11360, LOC_Os05g11370, LOC_Os05g11428, LOC_Os05g11470,
LOC_Os05g11500, LOC_Os05g11510, LOC_Os05g11550, LOC_Os05g11570, LOC_Os05g11650, LOC_Os05g11660, LOC_Os05g11770, LOC_Os05g11850, LOC_Os05g11860, LOC_Os05g11870, LOC_Os05g11910, LOC_Os05g11950, LOC_Os05g12000, LOC_Os05g12020, LOC_Os05g12070, LOC_Os05g12080, LOC_Os05g12094, LOC_Os05g12130, LOC_Os05g12170, LOC_Os05g12230, LOC_Os05g12360, LOC_Os05g12460, LOC_Os05g12474, LOC_Os05g12550, LOC_Os05g12560,
LOC_Os05g12620, LOC_Os05g12700, LOC_Os05g12790, LOC_Os05g12804, LOC_Os05g13320, LOC_Os05g13350, LOC_Os05g13380, LOC_Os05g13440, LOC_Os05g13630, LOC_Os05g13760, LOC_Os05g13780, LOC_Os05g13790, LOC_Os05g13800, LOC_Os05g13820, LOC_Os05g13900, LOC_Os05g13940, LOC_Os05g13980, LOC_Os05g14010, LOC_Os05g14030, LOC_Os05g14170, LOC_Os05g14194, LOC_Os05g14250, LOC_Os05g14270, LOC_Os05g14420, LOC_Os05g14430,
LOC_Os05g14480, LOC_Os05g14560, LOC_Os05g14570, LOC_Os05g14590, LOC_Os05g14690, LOC_Os05g14700, LOC_Os05g14720, LOC_Os05g14880, LOC_Os05g14930, LOC_Os05g14950, LOC_Os05g15040, LOC_Os05g15100, LOC_Os05g15140, LOC_Os05g15270, LOC_Os05g15340, LOC_Os05g15360, LOC_Os05g15600, LOC_Os05g15610, LOC_Os05g15630, LOC_Os05g15650, LOC_Os05g15660, LOC_Os05g15680, LOC_Os05g15710, LOC_Os05g15780, LOC_Os05g15800,
LOC_Os05g15820, LOC_Os05g15850, LOC_Os05g15860, LOC_Os05g15930, LOC_Os05g15940, LOC_Os05g16040, LOC_Os05g16110, LOC_Os05g16130, LOC_Os05g16200, LOC_Os05g16290, LOC_Os05g16480, LOC_Os05g16490, LOC_Os05g16540, LOC_Os05g16590, LOC_Os05g16630, LOC_Os05g16664, LOC_Os05g16670, LOC_Os05g16680, LOC_Os05g16710, LOC_Os05g16900, LOC_Os05g16920, LOC_Os05g16980, LOC_Os05g17120, LOC_Os05g17180, LOC_Os05g17370,
LOC_Os05g17630, LOC_Os05g17650, LOC_Os05g18330, LOC_Os05g18524, LOC_Os05g18670, LOC_Os05g18680, LOC_Os05g18770, LOC_Os05g18774, LOC_Os05g18780, LOC_Os05g18810, LOC_Os05g18820, LOC_Os05g18960, LOC_Os05g19010, LOC_Os05g19030, LOC_Os05g19120, LOC_Os05g19130, LOC_Os05g19160, LOC_Os05g19370, LOC_Os05g19450, LOC_Os05g19480, LOC_Os05g19680, LOC_Os05g19910, LOC_Os05g19920, LOC_Os05g19930, LOC_Os05g19954,
LOC_Os05g19970, LOC_Os05g19974, LOC_Os05g19980, LOC_Os05g19990, LOC_Os05g20060, LOC_Os05g20080, LOC_Os05g20150, LOC_Os05g20390, LOC_Os05g20420, LOC_Os05g20470, LOC_Os05g20500, LOC_Os05g20540, LOC_Os05g20570, LOC_Os05g20600, LOC_Os05g20660, LOC_Os05g20810, LOC_Os05g20830, LOC_Os05g20930, LOC_Os05g21100, LOC_Os05g21120, LOC_Os05g21140, LOC_Os05g21190, LOC_Os05g21210, LOC_Os05g22280, LOC_Os05g22360,
LOC_Os05g22560, LOC_Os05g22640, LOC_Os05g22712, LOC_Os05g22716, LOC_Os05g22718, LOC_Os05g22722, LOC_Os05g22724, LOC_Os05g22730, LOC_Os05g22770, LOC_Os05g22820, LOC_Os05g22850, LOC_Os05g22870, LOC_Os05g22880, LOC_Os05g23140, LOC_Os05g23290, LOC_Os05g23320, LOC_Os05g23330, LOC_Os05g23360, LOC_Os05g23393, LOC_Os05g23470, LOC_Os05g23670, LOC_Os05g23700, LOC_Os05g23760, LOC_Os05g23770, LOC_Os05g23800,
LOC_Os05g23880, LOC_Os05g23890, LOC_Os05g23910, LOC_Os05g23940, LOC_Os05g23950, LOC_Os05g24060, LOC_Os05g24070, LOC_Os05g24160, LOC_Os05g24530, LOC_Os05g24550, LOC_Os05g24570, LOC_Os05g24900, LOC_Os05g24970, LOC_Os05g25020, LOC_Os05g25030, LOC_Os05g25080, LOC_Os05g25100, LOC_Os05g25130, LOC_Os05g25270, LOC_Os05g25330, LOC_Os05g25390, LOC_Os05g25400, LOC_Os05g25420, LOC_Os05g25540, LOC_Os05g25650,
LOC_Os05g25850, LOC_Os05g25860, LOC_Os05g26060, LOC_Os05g26194, LOC_Os05g26260, LOC_Os05g26420, LOC_Os05g26540, LOC_Os05g26680, LOC_Os05g26740, LOC_Os05g26830, LOC_Os05g26870, LOC_Os05g26940, LOC_Os05g26980, LOC_Os05g27060, LOC_Os05g27080, LOC_Os05g27090, LOC_Os05g27100, LOC_Os05g27110, LOC_Os05g27180, LOC_Os05g27240, LOC_Os05g27304, LOC_Os05g27550, LOC_Os05g27660, LOC_Os05g27700, LOC_Os05g27720,
LOC_Os05g27730, LOC_Os05g27780, LOC_Os05g27790, LOC_Os05g27820, LOC_Os05g27900, LOC_Os05g27930, LOC_Os05g28040, LOC_Os05g28050, LOC_Os05g28070, LOC_Os05g28120, LOC_Os05g28180, LOC_Os05g28190, LOC_Os05g28260, LOC_Os05g28450, LOC_Os05g28470, LOC_Os05g28520, LOC_Os05g28630, LOC_Os05g28650, LOC_Os05g28690, LOC_Os05g28720, LOC_Os05g28780, LOC_Os05g28790, LOC_Os05g28800, LOC_Os05g28810, LOC_Os05g28890,
LOC_Os05g28900, LOC_Os05g28920, LOC_Os05g28950, LOC_Os05g28960, LOC_Os05g29030, LOC_Os05g29050, LOC_Os05g29080, LOC_Os05g29090, LOC_Os05g29140, LOC_Os05g29676, LOC_Os05g29700, LOC_Os05g29710, LOC_Os05g29760, LOC_Os05g29800, LOC_Os05g29860, LOC_Os05g29880, LOC_Os05g29960, LOC_Os05g29974, LOC_Os05g30150, LOC_Os05g30170, LOC_Os05g30200, LOC_Os05g30230, LOC_Os05g30340, LOC_Os05g30420, LOC_Os05g30470,
LOC_Os05g30520, LOC_Os05g30540, LOC_Os05g30660, LOC_Os05g30695, LOC_Os05g30790, LOC_Os05g30800, LOC_Os05g30920, LOC_Os05g30950, LOC_Os05g30960, LOC_Os05g31020, LOC_Os05g31110, LOC_Os05g31340, LOC_Os05g31350, LOC_Os05g31360, LOC_Os05g31400, LOC_Os05g31470, LOC_Os05g31480, LOC_Os05g31525, LOC_Os05g31570, LOC_Os05g31610, LOC_Os05g31690, LOC_Os05g31720, LOC_Os05g31740, LOC_Os05g31744, LOC_Os05g31900,
LOC_Os05g31920, LOC_Os05g32110, LOC_Os05g32120, LOC_Os05g32330, LOC_Os05g32360, LOC_Os05g32500, LOC_Os05g32570, LOC_Os05g32580, LOC_Os05g32600, LOC_Os05g32760, LOC_Os05g32800, LOC_Os05g32840, LOC_Os05g32960, LOC_Os05g32990, LOC_Os05g33000, LOC_Os05g33060, LOC_Os05g33070, LOC_Os05g33110, LOC_Os05g33170, LOC_Os05g33190, LOC_Os05g33350, LOC_Os05g33370, LOC_Os05g33554, LOC_Os05g33610, LOC_Os05g33620,
LOC_Os05g33644, LOC_Os05g33670, LOC_Os05g33710, LOC_Os05g33860, LOC_Os05g33880, LOC_Os05g33900, LOC_Os05g34150, LOC_Os05g34180, LOC_Os05g34240, LOC_Os05g34280, LOC_Os05g34320, LOC_Os05g34480, LOC_Os05g34570, LOC_Os05g34580, LOC_Os05g34590, LOC_Os05g34670, LOC_Os05g34770, LOC_Os05g34800, LOC_Os05g34870, LOC_Os05g34880, LOC_Os05g34890, LOC_Os05g34900, LOC_Os05g34910, LOC_Os05g35030, LOC_Os05g35040,
LOC_Os05g35050, LOC_Os05g35110, LOC_Os05g35140, LOC_Os05g35150, LOC_Os05g35240, LOC_Os05g35320, LOC_Os05g35350, LOC_Os05g35380, LOC_Os05g35410, LOC_Os05g35630, LOC_Os05g35650, LOC_Os05g35740, LOC_Os05g35780, LOC_Os05g35810, LOC_Os05g35980, LOC_Os05g36040, LOC_Os05g36070, LOC_Os05g36090, LOC_Os05g36100, LOC_Os05g36110, LOC_Os05g36130, LOC_Os05g36190, LOC_Os05g36240, LOC_Os05g36310, LOC_Os05g36350,
LOC_Os05g36400, LOC_Os05g37130, LOC_Os05g37140, LOC_Os05g37150, LOC_Os05g37170, LOC_Os05g37190, LOC_Os05g37225, LOC_Os05g37434, LOC_Os05g37460, LOC_Os05g37730, LOC_Os05g37760, LOC_Os05g37770, LOC_Os05g37800, LOC_Os05g37880, LOC_Os05g37930, LOC_Os05g37940, LOC_Os05g37950, LOC_Os05g37980, LOC_Os05g38000, LOC_Os05g38100, LOC_Os05g38130, LOC_Os05g38250, LOC_Os05g38280, LOC_Os05g38300, LOC_Os05g38310,
LOC_Os05g38560, LOC_Os05g38610, LOC_Os05g38630, LOC_Os05g38640, LOC_Os05g38650, LOC_Os05g38700, LOC_Os05g38730, LOC_Os05g38820, LOC_Os05g38900, LOC_Os05g39020, LOC_Os05g39030, LOC_Os05g39060, LOC_Os05g39130, LOC_Os05g39140, LOC_Os05g39150, LOC_Os05g39190, LOC_Os05g39260, LOC_Os05g39300, LOC_Os05g39330, LOC_Os05g39390, LOC_Os05g39560, LOC_Os05g39640, LOC_Os05g39650, LOC_Os05g39730, LOC_Os05g39860,
LOC_Os05g39950, LOC_Os05g39960, LOC_Os05g39970, LOC_Os05g40040, LOC_Os05g40050, LOC_Os05g40170, LOC_Os05g40180, LOC_Os05g40190, LOC_Os05g40220, LOC_Os05g40250, LOC_Os05g40290, LOC_Os05g40330, LOC_Os05g40400, LOC_Os05g40410, LOC_Os05g40420, LOC_Os05g40540, LOC_Os05g40590, LOC_Os05g40600, LOC_Os05g40610, LOC_Os05g40620, LOC_Os05g40640, LOC_Os05g40670, LOC_Os05g40680, LOC_Os05g40720, LOC_Os05g40730,
LOC_Os05g40750, LOC_Os05g40790, LOC_Os05g40820, LOC_Os05g40870, LOC_Os05g40910, LOC_Os05g40950, LOC_Os05g40960, LOC_Os05g40970, LOC_Os05g41080, LOC_Os05g41130, LOC_Os05g41190, LOC_Os05g41200, LOC_Os05g41210, LOC_Os05g41230, LOC_Os05g41240, LOC_Os05g41270, LOC_Os05g41320, LOC_Os05g41420, LOC_Os05g41480, LOC_Os05g41560, LOC_Os05g41590, LOC_Os05g41640, LOC_Os05g41645, LOC_Os05g41910, LOC_Os05g41940,
LOC_Os05g41970, LOC_Os05g41980, LOC_Os05g42020, LOC_Os05g42080, LOC_Os05g42110, LOC_Os05g42120, LOC_Os05g42130, LOC_Os05g42220, LOC_Os05g42270, LOC_Os05g42320, LOC_Os05g42390, LOC_Os05g42424, LOC_Os05g43030, LOC_Os05g43100, LOC_Os05g43150, LOC_Os05g43180, LOC_Os05g43230, LOC_Os05g43252, LOC_Os05g43280, LOC_Os05g43380, LOC_Os05g43510, LOC_Os05g43540, LOC_Os05g43582, LOC_Os05g43680, LOC_Os05g43850,
LOC_Os05g43930, LOC_Os05g43950, LOC_Os05g44010, LOC_Os05g44070, LOC_Os05g44120, LOC_Os05g44160, LOC_Os05g44260, LOC_Os05g44380, LOC_Os05g44400, LOC_Os05g44550, LOC_Os05g44570, LOC_Os05g44580, LOC_Os05g44590, LOC_Os05g44630, LOC_Os05g44830, LOC_Os05g44900, LOC_Os05g44910, LOC_Os05g44922, LOC_Os05g44960, LOC_Os05g45030, LOC_Os05g45050, LOC_Os05g45100, LOC_Os05g45140, LOC_Os05g45280, LOC_Os05g45310,
LOC_Os05g45320, LOC_Os05g45350, LOC_Os05g45390, LOC_Os05g45430, LOC_Os05g45490, LOC_Os05g45620, LOC_Os05g45660, LOC_Os05g45690, LOC_Os05g45700, LOC_Os05g45740, LOC_Os05g45779, LOC_Os05g45810, LOC_Os05g45820, LOC_Os05g45860, LOC_Os05g45930, LOC_Os05g45950, LOC_Os05g46000, LOC_Os05g46010, LOC_Os05g46090, LOC_Os05g46120, LOC_Os05g46240, LOC_Os05g46250, LOC_Os05g46330, LOC_Os05g46360, LOC_Os05g46490,
LOC_Os05g46500, LOC_Os05g46510, LOC_Os05g46520, LOC_Os05g46530, LOC_Os05g46590, LOC_Os05g46600, LOC_Os05g46610, LOC_Os05g46620, LOC_Os05g46630, LOC_Os05g46640, LOC_Os05g46650, LOC_Os05g46810, LOC_Os05g46890, LOC_Os05g46930, LOC_Os05g46950, LOC_Os05g47500, LOC_Os05g47550, LOC_Os05g47560, LOC_Os05g47590, LOC_Os05g47600, LOC_Os05g47630, LOC_Os05g47660, LOC_Os05g47720, LOC_Os05g47750, LOC_Os05g47770,
LOC_Os05g47820, LOC_Os05g47890, LOC_Os05g47930, LOC_Os05g47980, LOC_Os05g48070, LOC_Os05g48150, LOC_Os05g48180, LOC_Os05g48190, LOC_Os05g48240, LOC_Os05g48390, LOC_Os05g48489, LOC_Os05g48530, LOC_Os05g48560, LOC_Os05g48600, LOC_Os05g48610, LOC_Os05g48630, LOC_Os05g48640, LOC_Os05g48650, LOC_Os05g48670, LOC_Os05g48710, LOC_Os05g48760, LOC_Os05g48770, LOC_Os05g48780, LOC_Os05g48830, LOC_Os05g48850,
LOC_Os05g48870, LOC_Os05g48880, LOC_Os05g48900, LOC_Os05g48930, LOC_Os05g48970, LOC_Os05g49030, LOC_Os05g49040, LOC_Os05g49070, LOC_Os05g49260, LOC_Os05g49380, LOC_Os05g49390, LOC_Os05g49410, LOC_Os05g49440, LOC_Os05g49450, LOC_Os05g49470, LOC_Os05g49530, LOC_Os05g49590, LOC_Os05g49640, LOC_Os05g49670, LOC_Os05g49770, LOC_Os05g49780, LOC_Os05g49790, LOC_Os05g49900, LOC_Os05g49930, LOC_Os05g49940,
LOC_Os05g49970, LOC_Os05g49980, LOC_Os05g49990, LOC_Os05g50120, LOC_Os05g50140, LOC_Os05g50210, LOC_Os05g50220, LOC_Os05g50280, LOC_Os05g50360, LOC_Os05g50370, LOC_Os05g50380, LOC_Os05g50390, LOC_Os05g50400, LOC_Os05g50490, LOC_Os05g50520, LOC_Os05g50550, LOC_Os05g50600, LOC_Os05g50650, LOC_Os05g50654, LOC_Os05g50810, LOC_Os05g50815, LOC_Os05g50820, LOC_Os05g50840, LOC_Os05g50890, LOC_Os05g50910,
LOC_Os05g50950, LOC_Os05g50960, LOC_Os05g50970, LOC_Os05g50990, LOC_Os05g51020, LOC_Os05g51030, LOC_Os05g51140, LOC_Os05g51390, LOC_Os05g51450, LOC_Os05g51460, LOC_Os05g51470, LOC_Os05g51540, LOC_Os05g51560, LOC_Os05g51590, LOC_Os05g51660, LOC_Os05g51670, LOC_Os05g51700, LOC_Os05g51710, LOC_Os05g51770, LOC_Os05g51780, LOC_Os05g51830, LOC_Os05g51850, LOC_Os05g51870, LOC_Os05g51910, LOC_Os06g01090,
LOC_Os06g01150, LOC_Os06g01160, LOC_Os06g01170, LOC_Os06g01180, LOC_Os06g01195, LOC_Os06g01200, LOC_Os06g01230, LOC_Os06g01250, LOC_Os06g01320, LOC_Os06g01340, LOC_Os06g01360, LOC_Os06g01370, LOC_Os06g01390, LOC_Os06g01410, LOC_Os06g01450, LOC_Os06g01600, LOC_Os06g01610, LOC_Os06g01660, LOC_Os06g01730, LOC_Os06g01760, LOC_Os06g01770, LOC_Os06g01780, LOC_Os06g01790, LOC_Os06g01810, LOC_Os06g01890,
LOC_Os06g01920, LOC_Os06g01950, LOC_Os06g01960, LOC_Os06g01966, LOC_Os06g01980, LOC_Os06g02028, LOC_Os06g02080, LOC_Os06g02100, LOC_Os06g02120, LOC_Os06g02130, LOC_Os06g02170, LOC_Os06g02180, LOC_Os06g02200, LOC_Os06g02230, LOC_Os06g02350, LOC_Os06g02420, LOC_Os06g02430, LOC_Os06g02500, LOC_Os06g02540, LOC_Os06g02550, LOC_Os06g02590, LOC_Os06g02830, LOC_Os06g02860, LOC_Os06g02930, LOC_Os06g02960,
LOC_Os06g03000, LOC_Os06g03020, LOC_Os06g03059, LOC_Os06g03150, LOC_Os06g03200, LOC_Os06g03220, LOC_Os06g03230, LOC_Os06g03310, LOC_Os06g03380, LOC_Os06g03400, LOC_Os06g03440, LOC_Os06g03460, LOC_Os06g03486, LOC_Os06g03550, LOC_Os06g03600, LOC_Os06g03630, LOC_Os06g03670, LOC_Os06g03676, LOC_Os06g03750, LOC_Os06g03760, LOC_Os06g03770, LOC_Os06g03850, LOC_Os06g03910, LOC_Os06g04010, LOC_Os06g04070,
LOC_Os06g04100, LOC_Os06g04169, LOC_Os06g04200, LOC_Os06g04210, LOC_Os06g04280, LOC_Os06g04350, LOC_Os06g04360, LOC_Os06g04410, LOC_Os06g04450, LOC_Os06g04460, LOC_Os06g04610, LOC_Os06g04640, LOC_Os06g04790, LOC_Os06g04800, LOC_Os06g04910, LOC_Os06g04940, LOC_Os06g04950, LOC_Os06g04990, LOC_Os06g05060, LOC_Os06g05080, LOC_Os06g05100, LOC_Os06g05110, LOC_Os06g05150, LOC_Os06g05180, LOC_Os06g05190,
LOC_Os06g05200, LOC_Os06g05230, LOC_Os06g05240, LOC_Os06g05368, LOC_Os06g05440, LOC_Os06g05520, LOC_Os06g05560, LOC_Os06g05580, LOC_Os06g05590, LOC_Os06g05600, LOC_Os06g05770, LOC_Os06g05820, LOC_Os06g05830, LOC_Os06g05880, LOC_Os06g05900, LOC_Os06g06000, LOC_Os06g06030, LOC_Os06g06050, LOC_Os06g06080, LOC_Os06g06090, LOC_Os06g06100, LOC_Os06g06150, LOC_Os06g06290, LOC_Os06g06360, LOC_Os06g06400,
LOC_Os06g06520, LOC_Os06g06530, LOC_Os06g06560, LOC_Os06g06610, LOC_Os06g06620, LOC_Os06g06720, LOC_Os06g06760, LOC_Os06g06900, LOC_Os06g07020, LOC_Os06g07030, LOC_Os06g07070, LOC_Os06g07140, LOC_Os06g07180, LOC_Os06g07230, LOC_Os06g07270, LOC_Os06g07330, LOC_Os06g07340, LOC_Os06g07440, LOC_Os06g07460, LOC_Os06g07490, LOC_Os06g07550, LOC_Os06g07580, LOC_Os06g07590, LOC_Os06g07640, LOC_Os06g07790,
LOC_Os06g07941, LOC_Os06g08041, LOC_Os06g08090, LOC_Os06g08120, LOC_Os06g08180, LOC_Os06g08220, LOC_Os06g08270, LOC_Os06g08320, LOC_Os06g08350, LOC_Os06g08390, LOC_Os06g08440, LOC_Os06g08520, LOC_Os06g08530, LOC_Os06g08540, LOC_Os06g08560, LOC_Os06g08570, LOC_Os06g08580, LOC_Os06g08810, LOC_Os06g08880, LOC_Os06g08910, LOC_Os06g09080, LOC_Os06g09090, LOC_Os06g09120, LOC_Os06g09130, LOC_Os06g09140,
LOC_Os06g09150, LOC_Os06g09180, LOC_Os06g09290, LOC_Os06g09300, LOC_Os06g09310, LOC_Os06g09320, LOC_Os06g09370, LOC_Os06g09380, LOC_Os06g09410, LOC_Os06g09430, LOC_Os06g09450, LOC_Os06g09500, LOC_Os06g09530, LOC_Os06g09570, LOC_Os06g09600, LOC_Os06g09679, LOC_Os06g09698, LOC_Os06g09780, LOC_Os06g09790, LOC_Os06g09850, LOC_Os06g09860, LOC_Os06g09910, LOC_Os06g09940, LOC_Os06g09960, LOC_Os06g09970,
LOC_Os06g10020, LOC_Os06g10030, LOC_Os06g10100, LOC_Os06g10180, LOC_Os06g10200, LOC_Os06g10280, LOC_Os06g10330, LOC_Os06g10440, LOC_Os06g10470, LOC_Os06g10550, LOC_Os06g10570, LOC_Os06g10660, LOC_Os06g10720, LOC_Os06g10740, LOC_Os06g10770, LOC_Os06g10900, LOC_Os06g10940, LOC_Os06g10970, LOC_Os06g10990, LOC_Os06g11010, LOC_Os06g11060, LOC_Os06g11140, LOC_Os06g11150, LOC_Os06g11240, LOC_Os06g11308,
LOC_Os06g11330, LOC_Os06g11340, LOC_Os06g11390, LOC_Os06g11410, LOC_Os06g11480, LOC_Os06g11520, LOC_Os06g11570, LOC_Os06g11590, LOC_Os06g11630, LOC_Os06g11730, LOC_Os06g11750, LOC_Os06g11770, LOC_Os06g11790, LOC_Os06g11840, LOC_Os06g11910, LOC_Os06g11950, LOC_Os06g12020, LOC_Os06g12030, LOC_Os06g12050, LOC_Os06g12100, LOC_Os06g12210, LOC_Os06g12220, LOC_Os06g12300, LOC_Os06g12330, LOC_Os06g12430,
LOC_Os06g12610, LOC_Os06g12630, LOC_Os06g12690, LOC_Os06g12730, LOC_Os06g12860, LOC_Os06g12870, LOC_Os06g12876, LOC_Os06g13030, LOC_Os06g13070, LOC_Os06g13090, LOC_Os06g13150, LOC_Os06g13160, LOC_Os06g13170, LOC_Os06g13240, LOC_Os06g13290, LOC_Os06g13320, LOC_Os06g13350, LOC_Os06g13360, LOC_Os06g13410, LOC_Os06g13420, LOC_Os06g13430, LOC_Os06g13570, LOC_Os06g13640, LOC_Os06g13670, LOC_Os06g13740,
LOC_Os06g13750, LOC_Os06g13760, LOC_Os06g13830, LOC_Os06g13850, LOC_Os06g13880, LOC_Os06g13950, LOC_Os06g14010, LOC_Os06g14030, LOC_Os06g14070, LOC_Os06g14080, LOC_Os06g14200, LOC_Os06g14210, LOC_Os06g14230, LOC_Os06g14240, LOC_Os06g14280, LOC_Os06g14324, LOC_Os06g14379, LOC_Os06g14390, LOC_Os06g14400, LOC_Os06g14406, LOC_Os06g14420, LOC_Os06g14470, LOC_Os06g14490, LOC_Os06g14520, LOC_Os06g14540,
LOC_Os06g14660, LOC_Os06g14670, LOC_Os06g14710, LOC_Os06g14720, LOC_Os06g14740, LOC_Os06g14780, LOC_Os06g14800, LOC_Os06g14840, LOC_Os06g14860, LOC_Os06g15210, LOC_Os06g15220, LOC_Os06g15230, LOC_Os06g15320, LOC_Os06g15350, LOC_Os06g15410, LOC_Os06g15580, LOC_Os06g15600, LOC_Os06g15700, LOC_Os06g15910, LOC_Os06g15920, LOC_Os06g16090, LOC_Os06g16110, LOC_Os06g16210, LOC_Os06g16220, LOC_Os06g16250,
LOC_Os06g16260, LOC_Os06g16270, LOC_Os06g16330, LOC_Os06g16470, LOC_Os06g16610, LOC_Os06g16630, LOC_Os06g16690, LOC_Os06g16790, LOC_Os06g16860, LOC_Os06g16880, LOC_Os06g17020, LOC_Os06g17080, LOC_Os06g17210, LOC_Os06g17260, LOC_Os06g17300, LOC_Os06g17370, LOC_Os06g17380, LOC_Os06g17400, LOC_Os06g17450, LOC_Os06g17460, LOC_Os06g17470, LOC_Os06g17600, LOC_Os06g17900, LOC_Os06g17960, LOC_Os06g17990,
LOC_Os06g18010, LOC_Os06g18020, LOC_Os06g18100, LOC_Os06g18130, LOC_Os06g18140, LOC_Os06g18164, LOC_Os06g18830, LOC_Os06g18890, LOC_Os06g18910, LOC_Os06g18960, LOC_Os06g18980, LOC_Os06g19000, LOC_Os06g19100, LOC_Os06g19150, LOC_Os06g19170, LOC_Os06g19220, LOC_Os06g19230, LOC_Os06g19390, LOC_Os06g19400, LOC_Os06g19460, LOC_Os06g19470, LOC_Os06g19610, LOC_Os06g19620, LOC_Os06g19630, LOC_Os06g19640,
LOC_Os06g19650, LOC_Os06g19680, LOC_Os06g19750, LOC_Os06g19940, LOC_Os06g19980, LOC_Os06g19990, LOC_Os06g20000, LOC_Os06g20020, LOC_Os06g20310, LOC_Os06g20320, LOC_Os06g20340, LOC_Os06g20354, LOC_Os06g20740, LOC_Os06g20770, LOC_Os06g20790, LOC_Os06g20850, LOC_Os06g20879, LOC_Os06g21180, LOC_Os06g21200, LOC_Os06g21240, LOC_Os06g21360, LOC_Os06g21498, LOC_Os06g21507, LOC_Os06g21570, LOC_Os06g21590,
LOC_Os06g21600, LOC_Os06g21610, LOC_Os06g21620, LOC_Os06g21650, LOC_Os06g21670, LOC_Os06g21680, LOC_Os06g21700, LOC_Os06g21760, LOC_Os06g21820, LOC_Os06g21840, LOC_Os06g21860, LOC_Os06g21890, LOC_Os06g21960, LOC_Os06g22030, LOC_Os06g22070, LOC_Os06g22300, LOC_Os06g22330, LOC_Os06g22390, LOC_Os06g22410, LOC_Os06g22420, LOC_Os06g22460, LOC_Os06g22470, LOC_Os06g22600, LOC_Os06g22610, LOC_Os06g22654,
LOC_Os06g22670, LOC_Os06g22710, LOC_Os06g22800, LOC_Os06g22810, LOC_Os06g22870, LOC_Os06g22960, LOC_Os06g22970, LOC_Os06g23010, LOC_Os06g23030, LOC_Os06g23140, LOC_Os06g23300, LOC_Os06g23360, LOC_Os06g23430, LOC_Os06g23580, LOC_Os06g23590, LOC_Os06g23650, LOC_Os06g23684, LOC_Os06g23780, LOC_Os06g23810, LOC_Os06g23880, LOC_Os06g23960, LOC_Os06g24000, LOC_Os06g24070, LOC_Os06g24080, LOC_Os06g24210,
LOC_Os06g24230, LOC_Os06g24250, LOC_Os06g24540, LOC_Os06g24704, LOC_Os06g24711, LOC_Os06g24780, LOC_Os06g24850, LOC_Os06g25010, LOC_Os06g25040, LOC_Os06g25190, LOC_Os06g25200, LOC_Os06g25230, LOC_Os06g25320, LOC_Os06g25560, LOC_Os06g25605, LOC_Os06g25650, LOC_Os06g25660, LOC_Os06g25690, LOC_Os06g25820, LOC_Os06g25930, LOC_Os06g26000, LOC_Os06g26040, LOC_Os06g26070, LOC_Os06g26080, LOC_Os06g26160,
LOC_Os06g26210, LOC_Os06g26270, LOC_Os06g26330, LOC_Os06g27350, LOC_Os06g27370, LOC_Os06g27440, LOC_Os06g27470, LOC_Os06g27510, LOC_Os06g27590, LOC_Os06g27680, LOC_Os06g27690, LOC_Os06g27730, LOC_Os06g27790, LOC_Os06g27870, LOC_Os06g27980, LOC_Os06g27990, LOC_Os06g28020, LOC_Os06g28160, LOC_Os06g28330, LOC_Os06g28410, LOC_Os06g28720, LOC_Os06g28770, LOC_Os06g28820, LOC_Os06g28960, LOC_Os06g29000,
LOC_Os06g29020, LOC_Os06g29120, LOC_Os06g29260, LOC_Os06g29420, LOC_Os06g29430, LOC_Os06g29480, LOC_Os06g29560, LOC_Os06g29730, LOC_Os06g29810, LOC_Os06g30160, LOC_Os06g30230, LOC_Os06g30260, LOC_Os06g30370, LOC_Os06g30380, LOC_Os06g30540, LOC_Os06g30590, LOC_Os06g30610, LOC_Os06g30660, LOC_Os06g30690, LOC_Os06g30820, LOC_Os06g30940, LOC_Os06g31100, LOC_Os06g31190, LOC_Os06g31280, LOC_Os06g31300,
LOC_Os06g31360, LOC_Os06g31400, LOC_Os06g31540, LOC_Os06g31810, LOC_Os06g31830, LOC_Os06g32440, LOC_Os06g32460, LOC_Os06g32500, LOC_Os06g32900, LOC_Os06g32944, LOC_Os06g32990, LOC_Os06g33000, LOC_Os06g33050, LOC_Os06g33080, LOC_Os06g33140, LOC_Os06g33230, LOC_Os06g33250, LOC_Os06g33320, LOC_Os06g33350, LOC_Os06g33510, LOC_Os06g33520, LOC_Os06g33530, LOC_Os06g33570, LOC_Os06g33600, LOC_Os06g33640,
LOC_Os06g33710, LOC_Os06g33840, LOC_Os06g33910, LOC_Os06g33930, LOC_Os06g33960, LOC_Os06g33980, LOC_Os06g33990, LOC_Os06g34030, LOC_Os06g34120, LOC_Os06g34240, LOC_Os06g34450, LOC_Os06g34630, LOC_Os06g34750, LOC_Os06g34760, LOC_Os06g34850, LOC_Os06g34940, LOC_Os06g35010, LOC_Os06g35040, LOC_Os06g35100, LOC_Os06g35170, LOC_Os06g35220, LOC_Os06g35300, LOC_Os06g35420, LOC_Os06g35430, LOC_Os06g35440,
LOC_Os06g35470, LOC_Os06g35510, LOC_Os06g35524, LOC_Os06g35560, LOC_Os06g35620, LOC_Os06g35660, LOC_Os06g35700, LOC_Os06g35750, LOC_Os06g35800, LOC_Os06g35870, LOC_Os06g35910, LOC_Os06g35920, LOC_Os06g35960, LOC_Os06g35980, LOC_Os06g36060, LOC_Os06g36090, LOC_Os06g36130, LOC_Os06g36150, LOC_Os06g36210, LOC_Os06g36230, LOC_Os06g36260, LOC_Os06g36330, LOC_Os06g36340, LOC_Os06g36390, LOC_Os06g36420,
LOC_Os06g36460, LOC_Os06g36480, LOC_Os06g36560, LOC_Os06g36590, LOC_Os06g36660, LOC_Os06g36810, LOC_Os06g36820, LOC_Os06g36859, LOC_Os06g36940, LOC_Os06g36970, LOC_Os06g37020, LOC_Os06g37050, LOC_Os06g37080, LOC_Os06g37085, LOC_Os06g37090, LOC_Os06g37140, LOC_Os06g37300, LOC_Os06g37310, LOC_Os06g37320, LOC_Os06g37364, LOC_Os06g37390, LOC_Os06g37420, LOC_Os06g37430, LOC_Os06g37550, LOC_Os06g37560,
LOC_Os06g37570, LOC_Os06g37580, LOC_Os06g37610, LOC_Os06g37680, LOC_Os06g37710, LOC_Os06g37740, LOC_Os06g37780, LOC_Os06g37790, LOC_Os06g37840, LOC_Os06g37890, LOC_Os06g37970, LOC_Os06g38056, LOC_Os06g38140, LOC_Os06g38170, LOC_Os06g38210, LOC_Os06g38220, LOC_Os06g38230, LOC_Os06g38294, LOC_Os06g38350, LOC_Os06g38470, LOC_Os06g38490, LOC_Os06g38550, LOC_Os06g38594, LOC_Os06g38600, LOC_Os06g38660,
LOC_Os06g38720, LOC_Os06g38760, LOC_Os06g38810, LOC_Os06g38840, LOC_Os06g38930, LOC_Os06g38950, LOC_Os06g38970, LOC_Os06g38980, LOC_Os06g39030, LOC_Os06g39040, LOC_Os06g39140, LOC_Os06g39230, LOC_Os06g39344, LOC_Os06g39410, LOC_Os06g39470, LOC_Os06g39480, LOC_Os06g39500, LOC_Os06g39580, LOC_Os06g39600, LOC_Os06g39700, LOC_Os06g39704, LOC_Os06g39708, LOC_Os06g39712, LOC_Os06g39716, LOC_Os06g39718,
LOC_Os06g39728, LOC_Os06g39738, LOC_Os06g39740, LOC_Os06g39744, LOC_Os06g39752, LOC_Os06g39780, LOC_Os06g39850, LOC_Os06g39890, LOC_Os06g39940, LOC_Os06g39960, LOC_Os06g40000, LOC_Os06g40010, LOC_Os06g40030, LOC_Os06g40050, LOC_Os06g40060, LOC_Os06g40170, LOC_Os06g40190, LOC_Os06g40200, LOC_Os06g40210, LOC_Os06g40320, LOC_Os06g40360, LOC_Os06g40390, LOC_Os06g40410, LOC_Os06g40415, LOC_Os06g40490,
LOC_Os06g40590, LOC_Os06g40600, LOC_Os06g40620, LOC_Os06g40630, LOC_Os06g40650, LOC_Os06g40680, LOC_Os06g40710, LOC_Os06g40760, LOC_Os06g40780, LOC_Os06g40800, LOC_Os06g40850, LOC_Os06g40890, LOC_Os06g40920, LOC_Os06g40940, LOC_Os06g40970, LOC_Os06g41010, LOC_Os06g41100, LOC_Os06g41190, LOC_Os06g41300, LOC_Os06g41360, LOC_Os06g41450, LOC_Os06g41470, LOC_Os06g41560, LOC_Os06g41630, LOC_Os06g41710,
LOC_Os06g41730, LOC_Os06g41840, LOC_Os06g41890, LOC_Os06g41930, LOC_Os06g41950, LOC_Os06g41990, LOC_Os06g42060, LOC_Os06g42090, LOC_Os06g42120, LOC_Os06g42164, LOC_Os06g42180, LOC_Os06g42310, LOC_Os06g42320, LOC_Os06g42400, LOC_Os06g42490, LOC_Os06g42754, LOC_Os06g42800, LOC_Os06g43000, LOC_Os06g43030, LOC_Os06g43120, LOC_Os06g43140, LOC_Os06g43150, LOC_Os06g43160, LOC_Os06g43170, LOC_Os06g43270,
LOC_Os06g43290, LOC_Os06g43350, LOC_Os06g43500, LOC_Os06g43550, LOC_Os06g43610, LOC_Os06g43680, LOC_Os06g43740, LOC_Os06g43770, LOC_Os06g43830, LOC_Os06g43850, LOC_Os06g43860, LOC_Os06g44000, LOC_Os06g44050, LOC_Os06g44060, LOC_Os06g44070, LOC_Os06g44080, LOC_Os06g44150, LOC_Os06g44160, LOC_Os06g44170, LOC_Os06g44190, LOC_Os06g44275, LOC_Os06g44360, LOC_Os06g44370, LOC_Os06g44380, LOC_Os06g44470,
LOC_Os06g44530, LOC_Os06g44560, LOC_Os06g44590, LOC_Os06g44600, LOC_Os06g44640, LOC_Os06g44650, LOC_Os06g44670, LOC_Os06g44830, LOC_Os06g44870, LOC_Os06g44910, LOC_Os06g44970, LOC_Os06g45020, LOC_Os06g45030, LOC_Os06g45040, LOC_Os06g45100, LOC_Os06g45230, LOC_Os06g45250, LOC_Os06g45260, LOC_Os06g45280, LOC_Os06g45310, LOC_Os06g45410, LOC_Os06g45430, LOC_Os06g45530, LOC_Os06g45650, LOC_Os06g45710,
LOC_Os06g45720, LOC_Os06g45780, LOC_Os06g45790, LOC_Os06g45850, LOC_Os06g45870, LOC_Os06g45900, LOC_Os06g45910, LOC_Os06g46050, LOC_Os06g46070, LOC_Os06g46080, LOC_Os06g46149, LOC_Os06g46360, LOC_Os06g46366, LOC_Os06g46380, LOC_Os06g46400, LOC_Os06g46410, LOC_Os06g46435, LOC_Os06g46436, LOC_Os06g46450, LOC_Os06g46475, LOC_Os06g46560, LOC_Os06g46590, LOC_Os06g46610, LOC_Os06g46770, LOC_Os06g46830

Regulon: LOC_Os03g60630 targets
